Glutathione redox reactions I

Organism: Solanum lycopersicum
Source: Plant Reactome R-SLY-1119437

Inferred computationally, by protein orthology, from the curated rice pathway; names of forms and residue numbers follow that pathway's proteins.

Parent pathway: Cofactor biosyntheses

Steps in order:

Step 1: glutathione peroxidase
Inputs: H2O2 + 2 GSH
Outputs: GSSG + 2 H2O
Takes place in: cytosol
Enzyme or catalyst: Glutathione peroxidase., glutathione peroxidase activity (EC 1.11.1.9)
Where:
  GSH = glutathionate(1-)
  GSSG = glutathione disulfide(2-)
  Glutathione peroxidase. = any of Solyc09g064850.3, LOC101248896, Solyc12g056240.2, LOC544261
Leads to: step 2

Step 2: Glutathione-disulfide reductase
Inputs: GSSG + NADPH + H+
Outputs: 2 GSH + NADP+
Takes place in: cytosol
Enzyme or catalyst: Glutathione-disulfide reductase., glutathione-disulfide reductase (NADPH) activity (EC 1.8.1.7)
Where:
  Glutathione-disulfide reductase. = any of GR1, GR
Leads to: step 1

Members (6): GR, GR1, LOC101248896, LOC544261, Solyc09g064850.3, Solyc12g056240.2